EMBL GEMs Idiomarina planktonica CGMCC 1 12458: Exchange and demand reactions
Organism: Idiomarina planktonica CGMCC 1 12458
124 reactions.

Boundary reactions, extracellular space, both ways: (S)-Propane-1,2-diol; D-Glucose; H2O; 2',3'-Cyclic AMP; 2',3'-Cyclic CMP; 2',3'-Cyclic GMP; 2',3'-Cyclic UMP; H+; 2-Phosphoglycolate; L-Leucine; 3'-AMP; 3'-cmp; 3'-GMP; 3 Hydroxyphenylacetic acid; 3-Methylbutanoic acid; L-alanine-D-glutamate-meso-2,6-diaminoheptanedioate; 3'-UMP; L-Alanine; Chloride; 4-Aminobutanoate; Acetaldehyde; Acetate; Choline; Phosphate; Adenosine; Ammonium; L-Malate; D-Alanyl-D-alanine; L-Cysteine; D-Alanine; L-Glutamine; Glycine; L-Arginine; Allantoin; N-Acetyl-D-glucosamine(anhydrous)N-Acetylmuramic acid; D Arabinose; Fe3+; L-Lysine; Ornithine; L-Aspartate; Potassium; L-Proline; Methanol; Butyrate (n-C4:0); Benzoate; Calcium; Catechol; Magnesium; Mn2+; Co2+; Zinc; Succinate; Formate; Cold adapted KDO(2)-lipid (A); CO2; Cu2+; O2; L-Glutamate; Cytidine; Deoxyadenosine; Decanoate (n-C10:0); Deoxycytidine; Dihydroxyacetone; 2-3-dihydroxybenzoylserine trimer-Fe-III; D-Serine; Deoxyuridine; Ethanolamine; Ethanol; H2; Fe2+; Enterochelin; Fe-enterobactin; D-Fructose; Fumarate; Sn-Glycero-3-phosphocholine; Sn-Glycero-3-phosphoethanolamine; D-Galactose; D-Gluconate; D-Glucuronate; D-Glutamate; D-Glyceraldehyde; Glycine betaine; Glycolate; Glycerol; Guanosine; Guanine; Hydrogen sulfide; Hypoxanthine; Hexanoate (n-C6:0); Isobutyrate; Indole 3 acetaldehyde; Myo-Inositol; KDO(2)-lipid IV(A); KDO(2)-lipid (A); L-Lactate; D-Mannose 1-phosphate; L-Methionine; Undecaprenyl diphosphate; Nitrite; Nitrate; Uridine; Undecaprenyl diphosphate galactose-rhamnose-mannose-abequose-acetyl; Octanoate (n-C8:0); L Ornithine; Propionate (n-C3:0); L-Prolinylglycine; Pyridoxine; Pyruvate; Sulfate; L-Tryptophan; L-Valine; Ribitol; Spermidine; Sulfite; Sulfur; Thymidine; Toluene; Thiosulfate; Undecaprenyl phosphate.

Boundary reactions, cytosol, leaves the system: 2-Octaprenyl-6-hydroxyphenol; 4-Hydroxy-benzyl alcohol; 5'-deoxyribose; Heme O; Lipoate (protein bound).